Coenzyme A biosynthesis in Denitromonas halophila

Class: Cofactor biosynthesis. Proteins placed by automatic annotation (unreviewed entries).

Sub-pathway: CoA from (R)-pantothenate
Step 1 of 5: pantothenate kinase (EC 2.7.1.33). Genes: coaX (FHP91_17300, A0A557QIG2)
  (R)-pantothenate + ATP = (R)-4'-phosphopantothenate + ADP + H(+) [RHEA:16373]
Step 3 of 5: phosphopantothenoylcysteine decarboxylase (EC 4.1.1.36); phosphopantothenate--cysteine ligase (CTP) (EC 6.3.2.5). Genes: coaBC (FHP91_01865, A0A557R2W5)
  N-[(R)-4-phosphopantothenoyl]-L-cysteine + H(+) = (R)-4'-phosphopantetheine + CO2 [RHEA:16793]
  (R)-4'-phosphopantothenate + L-cysteine + CTP = N-[(R)-4-phosphopantothenoyl]-L-cysteine + CMP + diphosphate + H(+) [RHEA:19397]
Step 4 of 5: pantetheine-phosphate adenylyltransferase (EC 2.7.7.3). Genes: coaD (FHP91_17440, A0A557QII9)
  (R)-4'-phosphopantetheine + ATP + H(+) = 3'-dephospho-CoA + diphosphate [RHEA:19801]
Step 5 of 5: dephospho-CoA kinase (EC 2.7.1.24). Genes: coaE (FHP91_17285, A0A557QIF4)
  3'-dephospho-CoA + ATP = ADP + CoA + H(+) [RHEA:18245]
